EMBL GEMs Streptococcus ictaluri 707 05: Transport, extracellular
Organism: Streptococcus ictaluri 707 05
35 reactions and 17 genes.
The model file names no subsystems; reactions are grouped by the subsystem or pathway that their identifiers have in BiGG, VMH, KEGG or MetaCyc, so a group may be only a fragment of its pathway.

1. Acetoacetate transport via proton symport
   Acetoacetate [extracellular space] + H+ [extracellular space] <-> Acetoacetate [cytosol] + H+ [cytosol]
   Genes: WP_040832305.1

2. Acetaldehyde reversible transport
   Acetaldehyde [extracellular space] <-> Acetaldehyde [cytosol]
   Genes: none (spontaneous)

3. N-acetylneuraminate proton symport
   N-Acetylneuraminate [extracellular space] + H+ [extracellular space] -> N-Acetylneuraminate [cytosol] + H+ [cytosol]

4. Alanine-Sodium symporter
   L-Alanine [extracellular space] + Sodium [extracellular space] -> L-Alanine [cytosol] + Sodium [cytosol]
   Genes: WP_008089165.1

5. L arganine reversible transport via proton symport
   L-Arginine [extracellular space] + H+ [extracellular space] -> L-Arginine [cytosol] + H+ [cytosol]
   Genes: WP_008087548.1

6. Butyrate transport via proton symport, reversible
   Butyrate (n-C4:0) [extracellular space] + H+ [extracellular space] <-> Butyrate (n-C4:0) [cytosol] + H+ [cytosol]
   Genes: WP_040832305.1

7. Benzoate transport (diffusion)
   Benzoate [extracellular space] <-> Benzoate [cytosol]
   Genes: none (spontaneous)

8. CO2 transporter via diffusion
   CO2 [extracellular space] <-> CO2 [cytosol]
   Genes: none (spontaneous)

9. M-diaminopimelic acid ABC transport
   ATP [cytosol] + H2O [cytosol] + Meso-2,6-Diaminoheptanedioate [extracellular space] -> Meso-2,6-Diaminoheptanedioate [cytosol] + ADP [cytosol] + H+ [cytosol] + Phosphate [cytosol]

10. D lactate transport via proton symport
   H+ [extracellular space] + D-Lactate [extracellular space] <-> H+ [cytosol] + D-Lactate [cytosol]
   Genes: WP_008088183.1

11. Deoxyribose transport via ABC system
   ATP [cytosol] + H2O [cytosol] + Deoxyribose [extracellular space] -> ADP [cytosol] + H+ [cytosol] + Phosphate [cytosol] + Deoxyribose [cytosol]
   Genes: WP_008087819.1 and WP_008087918.1 and WP_008088015.1 and WP_008088017.1

12. Glyceraldehyde facilitated diffusion
   D-Glyceraldehyde [extracellular space] <-> D-Glyceraldehyde [cytosol]
   Genes: WP_008088146.1

13. Glycolate transport via proton symport, reversible
   Glycolate [extracellular space] + H+ [extracellular space] <-> Glycolate [cytosol] + H+ [cytosol]

14. Glycerol transport via channel
   Glycerol [cytosol] <-> Glycerol [extracellular space]
   Genes: WP_008087154.1 or WP_008088146.1

15. Guanine reversible transport via proton symport
   Guanine [extracellular space] + H+ [extracellular space] -> Guanine [cytosol] + H+ [cytosol]
   Genes: WP_008087002.1

16. H2O transport via diffusion
   H2O [extracellular space] <-> H2O [cytosol]
   Genes: none (spontaneous)

17. H2St
   Hydrogen sulfide [extracellular space] <-> Hydrogen sulfide [cytosol]
   Genes: none (spontaneous)

18. Hypoxanthine reversible transport via proton symport
   H+ [extracellular space] + Hypoxanthine [extracellular space] -> H+ [cytosol] + Hypoxanthine [cytosol]
   Genes: WP_008087002.1

19. Potassium reversible transport  via proton symport
   H+ [extracellular space] + Potassium [extracellular space] -> H+ [cytosol] + Potassium [cytosol]
   Genes: WP_008088361.1 or WP_008090528.1

20. LYStiDF
   L-Lysine [extracellular space] <-> L-Lysine [cytosol]

21. Nicotinic acid transport
   Nicotinate [extracellular space] -> Nicotinate [cytosol]

22. Sodium proton antiporter  HNA is 11
   Sodium [cytosol] + H+ [extracellular space] -> H+ [cytosol] + Sodium [extracellular space]
   Genes: WP_008087184.1

23. Sodium proton antiporter (H:NA is 1.5)
   2 Sodium [cytosol] + 3 H+ [extracellular space] -> 3 H+ [cytosol] + 2 Sodium [extracellular space]
   Genes: WP_008087184.1

24. Ammonia reversible transport
   Ammonium [extracellular space] <-> Ammonium [cytosol]
   Genes: WP_008088182.1 (can also be spontaneous)

25. NMN permease
   NMN [extracellular space] -> NMN [cytosol]

26. NMN transport via NMN glycohydrolase, EC 3.2.2.14
   H2O [cytosol] + NMN [extracellular space] -> H+ [cytosol] + Nicotinamide [cytosol] + Alpha-D-Ribose 5-phosphate [cytosol]

27. O2 transport  diffusion
   O2 [extracellular space] <-> O2 [cytosol]
   Genes: none (spontaneous)

28. Pantothenate reversible transport via proton symport
   H+ [extracellular space] + (R)-Pantothenate [extracellular space] <-> H+ [cytosol] + (R)-Pantothenate [cytosol]

29. Putrescine/ornithine antiporter
   Ornithine [cytosol] + Putrescine [extracellular space] <-> Putrescine [cytosol] + Ornithine [extracellular space]
   Genes: WP_008089984.1

30. L-serine via sodium symport
   Sodium [extracellular space] + L-Serine [extracellular space] -> Sodium [cytosol] + L-Serine [cytosol]
   Genes: WP_008088221.1

31. Spermidine transport out via proton antiport
   Spermidine [cytosol] + H+ [extracellular space] -> H+ [cytosol] + Spermidine [extracellular space]

32. Succinate transport via proton symport
   H+ [extracellular space] + Succinate [extracellular space] <-> H+ [cytosol] + Succinate [cytosol]

33. Thiamine transport in via proton symport
   H+ [extracellular space] + Thiamin [extracellular space] -> H+ [cytosol] + Thiamin [cytosol]

34. L-threonine  via sodium symport
   Sodium [extracellular space] + L-Threonine [extracellular space] -> Sodium [cytosol] + L-Threonine [cytosol]
   Genes: WP_008088221.1

35. Urea transport via facilitate diffusion
   Urea [extracellular space] <-> Urea [cytosol]
   Genes: WP_008088146.1